EMBL GEMs Edaphobacter aggregans DSM 19364, a genome-scale metabolic model of Edaphobacter aggregans DSM 19364: subsystems with one or two reactions
The model file names no subsystems; reactions are grouped by the subsystem or pathway that their identifiers have in BiGG, VMH, KEGG or MetaCyc, so a group may be only a fragment of its pathway.

Ubiquinone and other terpenoid-quinone biosynthesis
- 2-Oxoglutarate + H+ + Isochorismate => 2-Succinyl-6-hydroxy-2,4-cyclohexadiene-1-carboxylate + CO2 + Pyruvate in the cytosol. 2 succinyl 6 hydroxy 2 4 cyclohexadiene 1 carboxylate synthase (EC 2.2.1.9, 2.5.1.64, 4.1.1.71), no gene assigned.

Benzoate degradation
- Coenzyme A + 3-Oxoadipyl-CoA => Acetyl-CoA + Succinyl-CoA in the cytosol. 3-oxoadipyl-CoA thiolase (EC 2.3.1.174), encoded by WP_035352210.1.

Urea cycle and metabolism of amino groups
- 4-Aminobutanal + H2O + Nicotinamide adenine dinucleotide phosphate => 4-Aminobutanoate + 2 H+ + Nicotinamide adenine dinucleotide phosphate - reduced in the cytosol. 4-Aminobutyraldehyde:NAD+ oxidoreductase (EC 1.2.1.3), encoded by WP_035354484.1.

Aminosugars metabolism
- N-Acetyl-D-glucosamine 6-phosphate <=> N-Acetyl-D-glucosamine 1-phosphate in the cytosol. Phosphoacetylglucosamine mutase (EC 5.4.2.3), encoded by WP_035354222.1.

Carbohydrate Metabolism
- (S)-2-Acetolactate + H+ => CO2 + R Acetoin in the cytosol. Acetolactate decarboxylase (EC 4.1.1.5), encoded by WP_035353706.1.

Nucleotides
- DAMP + DATP <=> 2 DADP in the cytosol. Adenylate kinase (d form), encoded by WP_051978887.1.
- ATP + H+ + Sulfate => Adenosine 5'-phosphosulfate + Diphosphate in the cytosol. Sulfate adenylyltransferase (EC 2.7.7.4), encoded by WP_064742660.1 and WP_084080431.1.

Thiamine metabolism
- 5-amino-1-(5-phospho-D-ribosyl)imidazole + 2 H+ => 4-Amino-5-hydroxymethyl-2-methylpyrimidine + Glycolaldehyde + Phosphate in the cytosol. 4 amino 5 hydroxymethyl 2 methylpyrimidine synthetase, encoded by WP_035349801.1.

Coenzymes and prosthetic groups
- 5-amino-1-(5-phospho-D-ribosyl)imidazole + H2O => 4-Amino-5-hydroxymethyl-2-methylpyrimidine + Glycolaldehyde + 0.5 O2 + Phosphate in the cytosol. 4 amino 5 hydroxymethyl 2 methylpyrimidine synthetase, encoded by WP_035355287.1.

Purine metabolism
- 5-Amino-1-(5-Phospho-D-ribosyl)imidazole-4-carboxamide + ATP + Formate => ADP + 5-Formamido-1-(5-phospho-D-ribosyl)imidazole-4-carboxamide + Phosphate in the cytosol. AICART2 (EC 6.3.4.23), no gene assigned.
- Guanosine + H2O => Guanine + D-Ribose in the cytosol. Gnnuc (EC 3.2.2.8), encoded by WP_084079819.1.

Purine metabolism (De novo)
- 5-amino-1-(5-phospho-D-ribosyl)imidazole + ATP + CO2 + H2O => 5-amino-1-(5-phospho-D-ribosyl)imidazole-4-carboxylate + ADP + 2 H+ + Phosphate in the cytosol. Phosphoribosylaminoimidazole carboxylase  ATP dependent, encoded by WP_035347242.1 and WP_035347675.1.

IMP Biosynthesis
- 5-amino-1-(5-phospho-D-ribosyl)imidazole + CO2 <=> 5-amino-1-(5-phospho-D-ribosyl)imidazole-4-carboxylate + H+ in the cytosol. Phosphoribosylaminoimidazole carboxylase (EC 4.1.1.21), no gene assigned.

TCA cycle
- Nicotinamide adenine dinucleotide + Dihydrolipoamide => H+ + Nicotinamide adenine dinucleotide - reduced + Lipoamide in the cytosol. Pyruvate dehydrogenase (dihydrolipoamide dehydrogenase) reversible (EC 1.8.1.4), encoded by WP_035347264.1.
- 2-Oxoglutarate + H+ + Lipoamide <=> CO2 + S Succinyldihydrolipoamide in the cytosol. Oxoglutarate dehydrogenase (lipoamide) (EC 1.2.4.2), encoded by WP_035347913.1.

1 2 Propanediol Catabolism
- H+ + Nicotinamide adenine dinucleotide - reduced + Propanal <=> Nicotinamide adenine dinucleotide + 1-Propanol in the cytosol. Alcohol dehydrogenase Propanal (EC 1.1.1.202), no gene assigned.
- Coenzyme A + Nicotinamide adenine dinucleotide + Propanal <=> H+ + Nicotinamide adenine dinucleotide - reduced + Propanoyl-CoA in the cytosol. Methylmalonate-semialdehyde dehydrogenase (propanol) (EC 1.2.1.87), encoded by WP_051978898.1.

Redox Metabolism
- Hydrogen peroxide + Methanol => Formaldehyde + 2 H2O in the cytosol. Peroxidase (multiple substrates) (EC 1.11.1.7), encoded by WP_035357784.1.
- Formaldehyde + H2O + Nicotinamide adenine dinucleotide => Formate + 2 H+ + Nicotinamide adenine dinucleotide - reduced in the cytosol. Aldehyde dehydrogenase  formaldehyde  NAD (EC 1.2.1.46), encoded by WP_035349635.1.

Alternate Carbon and Nitrogen source, Amines and Polyamines Metabolism
- Betaine aldehyde + H2O + Nicotinamide adenine dinucleotide phosphate => Glycine betaine + 2 H+ + Nicotinamide adenine dinucleotide phosphate - reduced in the cytosol. Betaine-aldehyde dehydrogenase (EC 1.2.1.8), no gene assigned.
- H2O + Choline sulfate => Choline + H+ + Sulfate in the cytosol. CHOLINE-SULFATASE-RXN (EC 3.1.6.6), encoded by WP_084080678.1.

Secondary transporters
- H+ [extracellular space] + Chorismate [extracellular space] <=> Chorismate [cytosol] + H+ [cytosol]. Chorismate transport inout via proton symport, no gene assigned.
- H+ [extracellular space] + D-Sorbitol [extracellular space] => H+ [cytosol] + D-Sorbitol [cytosol]. D sorbitol transport in via proton symport, no gene assigned.

Folate biosynthesis
- Dihydroneopterin => Glycolaldehyde + 2 Amino 4 hydroxy 6 hydroxymethyl 7 8 dihydropteridine in the cytosol. Dihydroneopterin aldolase, encoded by WP_035346917.1.

Phenylacetyl-CoA pathway
- Coenzyme A + 2 H2O + 1,2-Dihydroxy-1,2-dihydrophenylacetyl-CoA => (3S)-3-Hydroxyadipyl-CoA + Acetyl-CoA + H+ + H2 in the cytosol. 1,2-Dihydroxy-1,2-dihydrophenylacetyl-CoA Hydratase/Isomerase/Ketothiolase complex, no gene assigned.

Riboflavin metabolism
- GTP + 3 H2O => Formate + 2 H+ + Diphosphate + 2 5 Diamino 6 hydroxy 4 5 phosphoribosylamino pyrimidine in the cytosol. GTP cyclohydrolase II, encoded by WP_035355522.1.
- H+ + H2O + 2 5 Diamino 6 hydroxy 4 5 phosphoribosylamino pyrimidine => 5-Amino-6-(5'-phosphoribosylamino)uracil + Ammonium in the cytosol. Diaminohydroxyphosphoribosylaminopyrimidine deaminase, encoded by WP_035347818.1.

Tetrahydrobiopterin
- H+ + Nicotinamide adenine dinucleotide - reduced + 6,7-Dihydrobiopterin => Nicotinamide adenine dinucleotide + Tetrahydrobiopterin in the cytosol. 6,7-dihydropteridine reductase (EC 1.5.1.34), encoded by WP_035349085.1.

Pyrimidine catabolism
- 5,6-dihydrouracil + Nicotinamide adenine dinucleotide phosphate <=> H+ + Nicotinamide adenine dinucleotide phosphate - reduced + Uracil in the cytosol. Dihydrouracil dehydrogenase (NADP) (EC 1.3.1.2), encoded by WP_035352421.1.

Galactose metabolism
- Alpha-D-Galactose 1-phosphate + H+ + UTP <=> Diphosphate + UDPgalactose in the cytosol. Galactose 1 phosphate uridylyltransferase (EC 2.7.7.64), encoded by WP_035348420.1.
- H2O + Raffinose => D-Galactose + Sucrose in the cytosol. Raffinose galactohydrolase (EC 3.2.1.22), encoded by WP_084079940.1.

Glycine, serine and threonine metabolism
- Glycine + H+ + Lipoylprotein => CO2 + S Aminomethyldihydrolipoylprotein in the cytosol. Glycine-cleavage complex (EC 1.4.4.2), encoded by WP_035349547.1 and WP_035349549.1.

One carbon pool by folate
- 5,6,7,8-Tetrahydrofolate + S Aminomethyldihydrolipoylprotein => 5,10-Methylenetetrahydrofolate + Ammonium + Dihydrolipolprotein in the cytosol. Glycine cleavage complex (EC 2.1.2.10), encoded by WP_035349544.1.

Membrane Metabolism
- 5 L Glutamyl L alanine => L-Alanine + 5-Oxoproline in the cytosol. GGLUCT2, no gene assigned.

Glucan Metabolism
- 3 H2O + Beta-1,3/1,4-glucan (Barley, n=4, Glc beta1->3,4 Glc) => 4 D-Glucose in the cytosol. Glucan hydrolysis by beta-1,4- and beta-1,3 glucosidase, encoded by WP_035349615.1 or WP_035349671.1 or WP_035356248.1.
- 5 H2O + Beta-1,3/1,4-glucan (Barley, n=6, Glc beta1->3,4 Glc) => 6 D-Glucose in the cytosol. Glucan hydrolysis by beta-1,4- and beta-1,3 glucosidase, encoded by WP_035349615.1 or WP_035349671.1 or WP_035356248.1.

Glyoxylate Metabolism
- Glyoxylate + H+ + Nicotinamide adenine dinucleotide - reduced => Glycolate + Nicotinamide adenine dinucleotide in the cytosol. Glycolate dehydrogenase (NAD) (EC 1.1.1.79), encoded by WP_035348532.1 or WP_035356761.1.
- Glyoxylate + H+ + Nicotinamide adenine dinucleotide phosphate - reduced => Glycolate + Nicotinamide adenine dinucleotide phosphate in the cytosol. Glycolate dehydrogenase (NADP) (EC 1.1.1.79), encoded by WP_035348532.1.

Glutathione metabolism
- 2 Reduced glutathione + Hydrogen peroxide => Oxidized glutathione + 2 H2O in the cytosol. Glutathione peridoxase (EC 1.11.1.9), encoded by WP_035352198.1 or WP_035356010.1.
- ATP + 2 H2O + 5-Oxoproline => ADP + L-Glutamate + H+ + Phosphate in the cytosol. 5-Oxoproline amidohydrolase (ATP-hydrolysing) (ir) (EC 3.5.2.9), encoded by WP_035353967.1.

Nitrite metabolism
- 2 H+ + Nicotinamide adenine dinucleotide - reduced + Hydroxylamine => H2O + Nicotinamide adenine dinucleotide + Ammonium in the cytosol. Hydroxylamine reductase (EC 1.7.99.1), encoded by WP_035352764.1.
- Nitrate + Reduced thioredoxin => H2O + Nitrite + Oxidized thioredoxin in the cytosol. NTRARz, encoded by WP_035351294.1.

Citrate cycle (TCA cycle)
- Isocitrate + Nicotinamide adenine dinucleotide <=> 2-Oxoglutarate + CO2 + Nicotinamide adenine dinucleotide - reduced in the cytosol. Isocitrate dehydrogenase (NAD) (EC 1.1.1.41), encoded by WP_035348740.1.

Channel-type facilitator
- Potassium [cytosol] + H+ [extracellular space] => H+ [cytosol] + Potassium [extracellular space]. Potassium transport out via proton antiport, encoded by WP_051978940.1.

Laminarine Metabolism
- H2O + Laminaribiose => 2 D-Glucose in the cytosol. Laminaribiase, encoded by WP_035349615.1 or WP_035349671.1.
- 14 H2O + Laminarin (n=30 repeat units, beta -1,3 glc) => 15 Laminaribiose in the extracellular space. Laminarinase (extracellular), encoded by WP_035356248.1.

Polyprenyl Metabolism
- 2-C-methyl-D-erythritol 2,4-cyclodiphosphate + H+ => 1-hydroxy-2-methyl-2-(E)-butenyl 4-diphosphate + H2O in the cytosol. 2C-methyl-D-erythritol 2,4 cyclodiphosphate dehydratase, encoded by WP_035356213.1.

Terpenoid backbone biosynthesis
- 2-C-methyl-D-erythritol 2,4-cyclodiphosphate + Nicotinamide adenine dinucleotide phosphate - reduced => 1-hydroxy-2-methyl-2-(E)-butenyl 4-diphosphate + H2O + Nicotinamide adenine dinucleotide phosphate in the cytosol. 2C-methyl-D-erythritol 2,4 cyclodiphosphate dehydratase, encoded by WP_035356213.1.

Inositol phosphate metabolism
- D-Glucose 6-phosphate => 1D-myo-Inositol 1-phosphate in the cytosol. Myo Inositol 1 phosphate synthase (EC 5.5.1.4), encoded by WP_051978481.1.

Inositol Metabolism
- Coenzyme A + Malonate semialdehyde + Nicotinamide adenine dinucleotide => Acetyl-CoA + CO2 + Nicotinamide adenine dinucleotide - reduced in the cytosol. Methylmalonate-semialdehyde dehydrogenase (malonic semialdehyde) (EC 1.2.1.27), encoded by WP_051978898.1.

Propanoate metabolism
- Coenzyme A + Nicotinamide adenine dinucleotide + (S)-Methylmalonate semialdehyde => CO2 + Nicotinamide adenine dinucleotide - reduced + Propanoyl-CoA in the cytosol. (S)-Methylmalonate semialdehyde:NAD+ oxidoreductase (CoA-propanoylating) (EC 1.2.1.27), encoded by WP_051978898.1.

Sugar Metabolism
- Maltoheptaose => Maltooligosyltrehalose in the cytosol. MOTS, no gene assigned.
- H2O + Maltooligosyltrehalose => Maltopentaose + Trehalose in the cytosol. MOTH, encoded by WP_035352188.1.

Membrane bioenergetics
- H+ + Nicotinamide adenine dinucleotide - reduced + Menaquinone 7 => Nicotinamide adenine dinucleotide + Menaquinol 7 in the cytosol. NADH dehydrogenase  Menaquinone 7  no proton, encoded by WP_084080366.1.
- 2 H+ [cytosol] + Nitrate [cytosol] + Menaquinol 7 [cytosol] => H2O [cytosol] + Nitrite [cytosol] + 2 H+ [extracellular space] + Menaquinone 7 [cytosol]. Nitrate reductase, no gene assigned.

Oxidoreduction of electron transfer metabolites
- 4.5 H+ [cytosol] + Nicotinamide adenine dinucleotide - reduced [cytosol] + Ubiquinone-8 [cytosol] => Nicotinamide adenine dinucleotide [cytosol] + Ubiquinol-8 [cytosol] + 3.5 H+ [extracellular space]. NADH dehydrogenase (ubiquinone-8 & 3.5 protons) (EC 1.6.5.3), encoded by WP_035349642.1 and WP_035349643.1 and WP_035349644.1 and WP_035349645.1 and WP_035349646.1 and WP_035349647.1 and WP_035349648.1 and WP_035349649.1 and WP_035349650.1 and WP_035349651.1 and WP_035349652.1 and WP_035349653.1 and WP_035349699.1.

NAD Metabolism
- ATP + Deamino-NAD+ + L-Glutamine + H2O => AMP + L-Glutamate + H+ + Nicotinamide adenine dinucleotide + Diphosphate in the cytosol. Nicotinate-mononucleotide adenylyltransferase (EC 6.3.5.1), encoded by WP_035348367.1.
- Phosphate + N Ribosylnicotinamide C11H15N2O5 <=> H+ + Nicotinamide + Alpha-D-Ribose 1-phosphate in the cytosol. Purine nucleoside phosphorylase (EC 2.4.2.1), encoded by WP_035359173.1.

Other
- H+ + Ammonia <=> Ammonium in the cytosol. Ammomnium proton dissociation, spontaneous (no gene).

Biomass and maintenance functions
- ATP + H2O => ADP + H+ + Phosphate in the cytosol. Nucleoside-triphosphatase (ATP) (EC 3.6.4.9), encoded by WP_035347924.1 or WP_035357477.1.
- ATP + H2O => ADP + H+ + Phosphate in the cytosol. ATP maintenance requirement (EC 3.6.1.15, 3.6.1.3, 3.6.1.5), spontaneous (no gene).

Nitrate Reduction Pathway
- 5 H+ + Nitrite + 2 Ferredoxin (reduced form 4:2) => H2O + 2 Ferredoxin (oxidized form 4:2) + Hydroxylamine in the cytosol. Nitrite Reductase (hydroxylamine forming), no gene assigned.

Photorespiration/Glyoxylate Degredation
- H+ + Oxalate => CO2 + Formate in the cytosol. Oxalate decarboxylase (EC 4.1.1.2), encoded by WP_035348234.1 or WP_051978597.1.

Aromatic Acid Breakdown
- Phenylacetic acid [extracellular space] <=> Phenylacetic acid [periplasm]. Phenylacetic acid transport via outer membrane porin, encoded by WP_035351986.1 or WP_035359199.1.

Gluconeogenesis
- H+ + Pyruvate + Lipoamide => CO2 + S-Acetyldihydrolipoamide in the cytosol. Pyruvate dehydrogenase (lipoamide) (EC 1.2.4.1), encoded by WP_035347264.1 or WP_035359266.1.
- Coenzyme A + S-Acetyldihydrolipoamide <=> Acetyl-CoA + Dihydrolipoamide in the cytosol. Pyruvate dehydrogenase (dihydrolipoamide) reversible (EC 2.3.1.12), no gene assigned.

Homogentisate Pathway
- O2 + L-Phenylalanine + Tetrahydrobiopterin => H2O + L-Tyrosine + 6,7-Dihydrobiopterin in the cytosol. L-Phenylalanine,tetrahydrobiopterin:oxygen oxidoreductase (4-hydroxylating) Phenylalanine, tyrosine and tryptophan biosynthesis EC:1.14.16.1, encoded by WP_051978728.1.

Respiration
- ATP + Diphosphate => ADP + Inorganic triphosphate in the cytosol. Polyphosphate kinase, encoded by WP_035349538.1 or WP_051978411.1.
- ATP + Phosphate => ADP + Diphosphate in the cytosol. Polyphosphate kinase, encoded by WP_035349538.1.

CoA Biosynthesis
- D-4'-Phosphopantothenate + ATP + L-Cysteine => N-((R)-4-Phosphopantothenoyl)-L-cysteine + AMP + H+ + Diphosphate in the cytosol. 4'-Phosphopantothenate:L-cysteine ligase (EC 6.3.2.5), encoded by WP_035347729.1.

Vitamin B6 metabolism
- O2 + Pyridoxine => Hydrogen peroxide + Pyridoxal in the cytosol. Pyridoxine oxidase (EC 1.4.3.5), encoded by WP_035350802.1.

Pyridoxine Metabolism
- 2 Hydrogen peroxide + Pyridoxamine => 2 H2O + Ammonium + 0.5 O2 + Pyridoxal in the cytosol. Pyridoxal oxidase (EC 1.4.3.5), encoded by WP_035350802.1.

Raffinose Metabolism
- H2O + Raffinose => D-Fructose + Melibiose in the cytosol. Raffinose hydrolyzing enzyme (EC 3.2.1.26), encoded by WP_035352450.1.

Alternate Carbon source
- H2O + Raffinose => D-Fructose + Melibiose in the periplasm. Raffinose hydrolase (EC 3.2.1.26), encoded by WP_035352450.1.

Fructose and mannose metabolism
- H+ [extracellular space] + L-Rhamnose [extracellular space] => H+ [cytosol] + L-Rhamnose [cytosol]. L-rhamnose transport via proton symport, encoded by WP_035349862.1.
- Nicotinamide adenine dinucleotide + D-Sorbitol => D-Fructose + H+ + Nicotinamide adenine dinucleotide - reduced in the cytosol. D sorbitol dehydrogenase  D fructose producing (EC 1.1.1.15), encoded by WP_035359073.1.

Glycogen and sucrose metabolism
- D-Fructose 6-phosphate + UDPglucose => H+ + Sucrose 6-phosphate + UDP in the cytosol. Sucrose phosphate synthase (EC 2.4.1.14), encoded by WP_051978864.1.

Alanine, aspartate and glutamate metabolism
- Pyruvate + L-Serine <=> L-Alanine + Hydroxypyruvate in the cytosol. Serine-pyruvate aminotransferase (EC 2.6.1.51), encoded by WP_035347581.1.

Phosphate and sulfur
- 4 H+ + 3 Nicotinamide adenine dinucleotide phosphate - reduced + Sulfite => 3 H2O + Hydrogen sulfide + 3 Nicotinamide adenine dinucleotide phosphate in the cytosol. Sulfite reductase  NADPH2 (EC 1.8.1.2), encoded by WP_051978754.1.

Cofactor and Prosthetic Group Metabolism
- Hydrogen peroxide + Reduced thioredoxin => 2 H2O + Oxidized thioredoxin in the cytosol. Hydrogen peroxide reductase (thioredoxin) (EC 1.11.1.16), encoded by WP_035352198.1 or (WP_035347154.1 and WP_035349630.1) or (WP_035348463.1 and WP_035349630.1) or (WP_035349630.1 and WP_051978409.1) or (WP_035349630.1 and WP_084080267.1) or (WP_035351294.1 and WP_084080267.1).

Nucleotide interconversion
- DUMP + Reduced FMN + 5,10-Methylenetetrahydrofolate => DTMP + FMN + 5,6,7,8-Tetrahydrofolate in the cytosol. TMDSf (EC 2.1.1.45), no gene assigned.

Tryptophan metabolism
- 2-Oxoglutarate + L-Tryptophan <=> L-Glutamate + Indolepyruvate in the cytosol. Tryptophan transaminase (EC 2.6.1.27), encoded by WP_035350435.1 or WP_051979604.1 or WP_084080030.1.

Aminosugar metabolism
- H2O + UDP-N-acetyl-D-glucosamine => N-Acetyl-D-mannosamine + H+ + UDP in the cytosol. UDP-N-acetyl-D-glucosamine 2-epimerase (Hydrolysis) (EC 5.1.3.7), encoded by WP_064742734.1.